Gluconeogenesis in Chloropicon primus

Class: Carbohydrate biosynthesis. Proteins placed by automatic annotation (unreviewed entries).

Member: phosphoenolpyruvate carboxykinase (ATP) (EC 4.1.1.49). Genes: A3770_03p22140 (A0A5B8MGX1)
  oxaloacetate + ATP = phosphoenolpyruvate + ADP + CO2 [RHEA:18617]
